Propanoate metabolism - Campylobacter lari RM2100
KEGG pathway cla00640
Organism: Campylobacter lari RM2100 (Prokaryotes > Bacteria > Campylobacterota > Campylobacter)
Derived from the reference map by orthology, which does not show that the pathway is active here.
Class: Metabolism > Carbohydrate metabolism

## Reactions
Propanoyl phosphate <=> Propanoyl-CoA. Propanoyl-CoA + Orthophosphate <=> Propanoyl phosphate + CoA (R00921, EC 2.3.1.8). Catalysed by phosphate acetyltransferase: pta (CLA_0639).
Propanoate <=> Propanoyl phosphate. ATP + Propanoate <=> ADP + Propanoyl phosphate (R01353, EC 2.7.2.1). Catalysed by acetate kinase: ackA (CLA_0640).
Acetyl-CoA => Malonyl-CoA. ATP + Acetyl-CoA + HCO3- <=> ADP + Orthophosphate + Malonyl-CoA (R00742, EC 6.4.1.2). Catalysed by acetyl-CoA carboxylase, biotin carboxylase subunit: accC (CLA_1295); acetyl-CoA carboxylase carboxyl transferase subunit alpha: accA (CLA_0287); acetyl-CoA carboxylase carboxyl transferase subunit beta: accD (CLA_0214); acetyl-CoA carboxylase biotin carboxyl carrier protein: accB (CLA_1296).

## Compounds on the reference map, across all species
Acetyl-CoA; Succinate; Thiamin diphosphate; Malonyl-CoA; Succinyl-CoA; beta-Alanine; Propanoyl-CoA; 2-Oxobutanoate; Glycerone phosphate; Propanoate; (S)-Lactate; 3-Oxopropanoate; (S)-Lactaldehyde; Propanal; Acrylic acid; Methylglyoxal; Propane-1,2-diol; (S)-Methylmalonyl-CoA; Propynoate; Lactoyl-CoA; Propenoyl-CoA; 3-Hydroxypropanoate; (R)-Methylmalonyl-CoA; Methylmalonate; 2-Methylcitrate; beta-Alanyl-CoA; Propanoyl phosphate; (Z)-But-2-ene-1,2,3-tricarboxylate; (2S,3R)-3-Hydroxybutane-1,2,3-tricarboxylate; Hydroxyacetone; 3-Hydroxypropionyl-CoA; Propane-1-ol; Propionyladenylate; 2-Hydroxybutanoic acid; 3-Oxopropionyl-CoA; (S)-Methylmalonate semialdehyde; Enzyme N6-(lipoyl)lysine; Enzyme N6-(dihydrolipoyl)lysine; 2-(alpha-Hydroxypropyl)thiamine diphosphate; Enzyme N6-(S-propyldihydrolipoyl)lysine; 2-Methyl-trans-aconitate

## Related pathways
Glycolysis / Gluconeogenesis; Citrate cycle (TCA cycle); Glycine, serine and threonine metabolism; Cysteine and methionine metabolism; Valine, leucine and isoleucine degradation; Pyruvate metabolism; Pantothenate and CoA biosynthesis
